# Viral life cycle - HIV-1 - Cyprinodon variegatus (sheepshead minnow)
KEGG pathway cvg03250
Organism: Cyprinodon variegatus (sheepshead minnow) (Eukaryotes > Animals > Fishes > other Teleostei)
Projected from a reference pathway through KEGG orthologs, so not all of it need apply to this organism.
Class: Genetic Information Processing > Information processing in viruses

## Interactions and regulation (reference wiring, genes placed by orthology)
- hgs binds tsg101a.
- ppiaa/107103292 [PPIA] binds tnpo3.
- tnpo3 binds cpsf6/cpsf7.
- cpsf6/cpsf7 binds tnpo3.
- tnpo3 binds ppiaa/107103292 [PPIA].
- ran binds xpo1b/xpo1a.
- aff4 binds cdk9, ccnt1/ccnt2b/ccnt2a and mllt1a/mllt3.
- cdk9 phosphorylates nelfa/nelfb/nelfcd and supt4h1/supt5h.

## Genes
- furina (107095805): furin-1-like [K01349; EC 3.4.21.75]
- furinb (107104466): furin [K01349; EC 3.4.21.75]
- cdk9 (107104832): cyclin-dependent kinase 9 [K02211; EC 2.7.11.22, 2.7.11.23]
- ppiaa (107103142): peptidyl-prolyl cis-trans isomerase-like [K03767; EC 5.2.1.8]
- 107103292: peptidyl-prolyl cis-trans isomerase F, mitochondrial-like [K03767; EC 5.2.1.8]
- ccr8.2 (107101581): C-C chemokine receptor type 5-like isoform X1 [K04180]
- 107101583: C-C chemokine receptor type 1-like [K04180]
- 107086826: C-X-C chemokine receptor type 4-like [K04189]
- cxcr4 (107101500): C-X-C chemokine receptor type 4 [K04189]
- crebbpa (107083428): CREB-binding protein-like isoform X1 [K04498; EC 2.3.1.48]
- 107092878: histone acetyltransferase p300-like [K04498; EC 2.3.1.48]
- ep300b (107093100): histone acetyltransferase p300 [K04498; EC 2.3.1.48]
- crebbpb (107095211): CREB-binding protein isoform X1 [K04498; EC 2.3.1.48]
- kat2b (107083271): histone acetyltransferase KAT2B-like isoform X1 [K06062; EC 2.3.1.48]
- kat2a (107099622): histone acetyltransferase KAT2A [K06062; EC 2.3.1.48]
- cd4-1 (107082188): carcinoembryonic antigen-related cell adhesion molecule 2-like [K06454]
- ran (107085660): GTP-binding nuclear protein Ran [K07936]
- pin1 (107101800): peptidyl-prolyl cis-trans isomerase NIMA-interacting 1 [K09578; EC 5.2.1.8]
- map1aa (107091083): microtubule-associated protein 1 [K10429]
- map1ab (107093210): microtubule-associated protein 1 [K10429]
- map1sa (107100509): microtubule-associated protein 1 [K10429]
- map1b (107102728): microtubule-associated protein 1 [K10429]
- 107104301: microtubule-associated protein 1 [K10429]
- 107103645: SWI/SNF-related matrix-associated actin-dependent regulator of chromatin subfamily B member 1 [K11648]
- ranbp2 (107083567): E3 SUMO-protein ligase RanBP2 isoform X1 [K12172; EC 2.3.2.-]
- hgs (107100153): hepatocyte growth factor-regulated tyrosine kinase substrate isoform X1 [K12182]
- tsg101a (107085432): tumor susceptibility gene 101 protein [K12183]
- 107086700: charged multivesicular body protein 4b [K12194]
- chmp4ba (107093444): charged multivesicular body protein 4b-like [K12194]
- chmp6b (107090919): charged multivesicular body protein 6 [K12195]
- 107102142: charged multivesicular body protein 6-like [K12195]
- vps4b (107083387): vacuolar protein sorting-associated protein 4B isoform X1 [K12196]
- 107099453: vacuolar protein sorting-associated protein 4B-like [K12196]
- vps4a (107102505): vacuolar protein sorting-associated protein 4A [K12196]
- pdcd6ip (107083276): programmed cell death 6-interacting protein isoform X1 [K12200]
- xpo1b (107081758): exportin-1 [K14290]
- xpo1a (107088654): exportin-1 [K14290]
- nup153 (107092476): nuclear pore complex protein Nup153 [K14296]
- cpsf6 (107095993): cleavage and polyadenylation specificity factor subunit 6/7 [K14398]
- cpsf7 (107102600): cleavage and polyadenylation specificity factor subunit 6/7 [K14398]
- 107104752: LOW QUALITY PROTEIN: interferon-induced GTP-binding protein Mx-like [K14754]
- supt4h1 (107090339): transcription elongation factor SPT4 [K15171]
- supt5h (107097863): transcription elongation factor SPT5 [K15172]
- nelfa (107085269): negative elongation factor A [K15179]
- nelfb (107098655): negative elongation factor B [K15180]
- nelfcd (107100808): negative elongation factor C/D [K15181]
- aff4 (107104874): AF4/FMR2 family member 4 [K15185]
- mllt1a (107091965): YEATS domain-containing protein 1/3 [K15187]
- mllt3 (107104395): YEATS domain-containing protein 1/3 [K15187]
- ccnt1 (107088752): cyclin T [K15188]
- ccnt2b (107094132): cyclin T [K15188]
- ccnt2a (107094153): cyclin T [K15188]
- tnpo3 (107092959): transportin-3 [K15436]
- zgc:162200 (107086779): protein bicaudal D homolog 2-like [K18739]
- 107088150: protein bicaudal D homolog 2-like isoform X1 [K18739]
- 107094765: protein bicaudal D homolog 2-like [K18739]
- bicd1a (107097966): protein bicaudal D homolog 1-like isoform X1 [K18739]
- psip1a (107088944): PC4 and SFRS1-interacting protein [K25057]
- serinc5 (107098882): serine incorporator 5 isoform X1 [K25655]
- 107089868: fasciculation and elongation protein zeta-1-like [K25663]
- mdfic (107095313): MyoD family inhibitor domain-containing protein [K27688]
